MapMan bin: Protein biosynthesis > ribosome biogenesis > large ribosomal subunit (LSU) > LSU proteome > component RPL7a
Species: Zea mays
Database: MapMan bin assignment (PLAZA 5.0)
Identifier: 17.1.2.1.6
Parent bin: Protein biosynthesis > ribosome biogenesis > large ribosomal subunit (LSU) > LSU proteome

Genes assigned to this bin (3):
- LOC100280746 (60S ribosomal protein L7a)
- Zm00001eb036790
- LOC100282418 (60S ribosomal protein L7a-1)
